Pathway: Lysine degradation - Magallana angulata (Portugese oyster)
KEGG pathway canu00310
Organism: Magallana angulata (Portugese oyster) (Eukaryotes > Animals > other Protostomes > Mollusks)
Projected from a reference pathway through KEGG orthologs, so not all of it need apply to this organism.
Class: Metabolism > Amino acid metabolism

Lysine degradation, lysine => saccharopine => acetoacetyl-CoA (module M00032, complete in this genome)
Step 1: L-Lysine => N6-(L-1,3-Dicarboxypropyl)-L-lysine. N6-(L-1,3-Dicarboxypropyl)-L-lysine + NADP+ + H2O <=> L-Lysine + 2-Oxoglutarate + NADPH + H+ (R00716, EC 1.5.1.8). Catalysed by alpha-aminoadipic semialdehyde synthase: 128158488.
Step 2: N6-(L-1,3-Dicarboxypropyl)-L-lysine <=> L-2-Aminoadipate 6-semialdehyde. N6-(L-1,3-Dicarboxypropyl)-L-lysine + NAD+ + H2O <=> L-Glutamate + L-2-Aminoadipate 6-semialdehyde + NADH + H+ (R02313, EC 1.5.1.9). Catalysed by alpha-aminoadipic semialdehyde synthase: 128158488.
Step 3: L-2-Aminoadipate 6-semialdehyde => L-2-Aminoadipate. L-2-Aminoadipate 6-semialdehyde + NAD+ + H2O <=> L-2-Aminoadipate + NADH + H+ (R03102, EC 1.2.1.31). Catalysed by aldehyde dehydrogenase family 7 member A1: 128178367. Alternatively: L-2-Aminoadipate 6-semialdehyde + NADP+ + H2O <=> L-2-Aminoadipate + NADPH + H+ (R03103, EC 1.2.1.31). Catalysed by aldehyde dehydrogenase family 7 member A1: 128178367.
Step 4: L-2-Aminoadipate <=> 2-Oxoadipate. L-2-Aminoadipate + 2-Oxoglutarate <=> 2-Oxoadipate + L-Glutamate (R01939, EC 2.6.1.39). Catalysed by kynurenine/2-aminoadipate aminotransferase: 128166494.
Step 5: 2-Oxoadipate + Enzyme N6-(lipoyl)lysine => [Dihydrolipoyllysine-residue succinyltransferase] S-glutaryldihydrolipoyllysine. 2-Oxoadipate + Enzyme N6-(lipoyl)lysine <=> [Dihydrolipoyllysine-residue succinyltransferase] S-glutaryldihydrolipoyllysine + CO2 (R01940, EC 1.2.4.-). Catalysed by 2-oxoadipate dehydrogenase E1 component: 128178410. Alternatively: 2-Oxoadipate + Thiamin diphosphate <=> 4-Carboxy-1-hydroxybutyryl-ThPP + CO2 (R13166, EC 1.2.4.-). Catalysed by 2-oxoadipate dehydrogenase E1 component: 128178410. Then: 4-Carboxy-1-hydroxybutyryl-ThPP + Enzyme N6-(lipoyl)lysine <=> [Dihydrolipoyllysine-residue succinyltransferase] S-glutaryldihydrolipoyllysine + Thiamin diphosphate (R13167, EC 1.2.4.-). Catalysed by 2-oxoadipate dehydrogenase E1 component: 128178410.
Step 6: [Dihydrolipoyllysine-residue succinyltransferase] S-glutaryldihydrolipoyllysine => Glutaryl-CoA. Glutaryl-CoA + Enzyme N6-(dihydrolipoyl)lysine <=> CoA + [Dihydrolipoyllysine-residue succinyltransferase] S-glutaryldihydrolipoyllysine (R02571, EC 2.3.1.61). Catalysed by 2-oxoglutarate dehydrogenase E2 component (dihydrolipoamide succinyltransferase): 128178973.
Alternative to steps 5-6: 2-Oxoadipate => Glutaryl-CoA. 2-Oxoadipate + CoA + NAD+ <=> Glutaryl-CoA + CO2 + NADH + H+ (R01933, EC 1.2.1.-). Catalysed by dihydrolipoyl dehydrogenase: 128159442; 2-oxoglutarate dehydrogenase E2 component (dihydrolipoamide succinyltransferase): 128178973; 2-oxoadipate dehydrogenase E1 component: 128178410.
Step 7: New starting compound: Enzyme N6-(dihydrolipoyl)lysine => Enzyme N6-(lipoyl)lysine. Enzyme N6-(dihydrolipoyl)lysine + NAD+ <=> Enzyme N6-(lipoyl)lysine + NADH + H+ (R07618, EC 1.8.1.4). Catalysed by dihydrolipoyl dehydrogenase: 128159442.
Step 8: From the product of step 6: Glutaryl-CoA => Crotonoyl-CoA. Glutaryl-CoA + Electron-transferring flavoprotein <=> Crotonoyl-CoA + Reduced electron-transferring flavoprotein + CO2 (R02488, EC 1.3.8.6). Catalysed by glutaryl-CoA dehydrogenase: 128168274.
Step 9: Crotonoyl-CoA => (S)-3-Hydroxybutanoyl-CoA. (S)-3-Hydroxybutanoyl-CoA <=> Crotonoyl-CoA + H2O (R03026, EC 4.2.1.17). Catalysed by enoyl-CoA hydratase: 128166472; enoyl-CoA hydratase / 3-hydroxyacyl-CoA dehydrogenase / 3,2-trans-enoyl-CoA isomerase: 128163935; enoyl-CoA hydratase / long-chain 3-hydroxyacyl-CoA dehydrogenase: 128165173.
Step 10: (S)-3-Hydroxybutanoyl-CoA <=> Acetoacetyl-CoA. (S)-3-Hydroxybutanoyl-CoA + NAD+ <=> Acetoacetyl-CoA + NADH + H+ (R01975, EC 1.1.1.35). Catalysed by 3-hydroxyacyl-CoA dehydrogenase: 128167580; enoyl-CoA hydratase / 3-hydroxyacyl-CoA dehydrogenase / 3,2-trans-enoyl-CoA isomerase: 128163935.

Further reactions
Acetoacetyl-CoA => Acetyl-CoA. 2 Acetyl-CoA <=> CoA + Acetoacetyl-CoA (R00238, EC 2.3.1.9). Catalysed by acetyl-CoA C-acetyltransferase: 128182762, 128185297, 128186105.
L-Pipecolate => (S)-2,3,4,5-Tetrahydropyridine-2-carboxylate. L-Pipecolate + Oxygen <=> (S)-2,3,4,5-Tetrahydropyridine-2-carboxylate + Hydrogen peroxide (R02204, EC 1.5.3.7). Catalysed by sarcosine oxidase / L-pipecolate oxidase: 128161241, 128161242, 128177180, 128177477.
Protein lysine => Procollagen 5-hydroxy-L-lysine. Protein lysine + 2-Oxoglutarate + Oxygen <=> Procollagen 5-hydroxy-L-lysine + Succinate + CO2 (R03376, EC 1.14.11.4). Catalysed by lysyl hydroxylase/galactosyltransferase/glucosyltransferase: 128189035.
Procollagen 5-hydroxy-L-lysine => 5-(D-Galactosyloxy)-L-lysine-procollagen. UDP-alpha-D-galactose + Procollagen 5-hydroxy-L-lysine <=> UDP + 5-(D-Galactosyloxy)-L-lysine-procollagen (R03380, EC 2.4.1.50). Catalysed by collagen beta-1,O-galactosyltransferase: 128155492; lysyl hydroxylase/galactosyltransferase/glucosyltransferase: 128189035.
L-Hydroxylysine => 5-Phosphooxy-L-lysine. GTP + L-Hydroxylysine <=> GDP + 5-Phosphooxy-L-lysine (R03378, EC 2.7.1.81). Catalysed by hydroxylysine kinase: 128179338, 128179504, 128179776, 128179777, 128171354.
Protein lysine => Protein N6-methyl-L-lysine. Protein lysine + S-Adenosyl-L-methionine <=> Protein N6-methyl-L-lysine + S-Adenosyl-L-homocysteine (R03875, EC 2.1.1.354, 2.1.1.355, 2.1.1.356, 2.1.1.357, 2.1.1.361, 2.1.1.367, 2.1.1.60). Catalysed by [histone H3]-lysine9 N-methyltransferase (ecotropic virus integration site 1 protein): 128189495; [histone H3]-lysine9 N-trimethyltransferase SUV39H: 128160479, 128159432; [histone H3]-lysine9 N-trimethyltransferase EHMT: 128192160; [histone H3]-lysine4 N-trimethyltransferase SETD1: 128188447; [histone H3]-lysine36 N-dimethyltransferase NSD2: 128180059; [histone H3]-lysine4/36 N-trimethyltransferase SMYD: 128192022; [histone H4]-lysine20 N-methyltransferase SETD8: 128186593; [histone H3]-lysine27 N-trimethyltransferase EZH2: 128193017; [histone H3]-lysine36 N-dimethyltransferase SETMAR: 128159805, 128176869, 128169190, 128169191, 128169192, 128169211, 128169971; calmodulin-lysine N-methyltransferase: 128178992; [histone H3]-lysine4 N-trimethyltransferase PRDM7/9: 128184834, 128156835, 128156836, 128171395.
Protein N6-methyl-L-lysine => Protein N6,N6-dimethyl-L-lysine. S-Adenosyl-L-methionine + Protein N6-methyl-L-lysine <=> S-Adenosyl-L-homocysteine + Protein N6,N6-dimethyl-L-lysine (R04866, EC 2.1.1.354, 2.1.1.355, 2.1.1.356, 2.1.1.357, 2.1.1.60). Catalysed by [histone H3]-lysine9 N-trimethyltransferase SUV39H: 128160479, 128159432; [histone H3]-lysine9 N-trimethyltransferase EHMT: 128192160; [histone H3]-lysine4 N-trimethyltransferase SETD1: 128188447; [histone H3]-lysine36 N-dimethyltransferase NSD2: 128180059; [histone H3]-lysine4/36 N-trimethyltransferase SMYD: 128192022; [histone H3]-lysine27 N-trimethyltransferase EZH2: 128193017; [histone H3]-lysine36 N-dimethyltransferase SETMAR: 128159805, 128176869, 128169190, 128169191, 128169192, 128169211, 128169971; calmodulin-lysine N-methyltransferase: 128178992; [histone H3]-lysine4 N-trimethyltransferase PRDM7/9: 128184834, 128156835, 128156836, 128171395.
Protein N6,N6-dimethyl-L-lysine => Protein N6,N6,N6-trimethyl-L-lysine. S-Adenosyl-L-methionine + Protein N6,N6-dimethyl-L-lysine <=> S-Adenosyl-L-homocysteine + Protein N6,N6,N6-trimethyl-L-lysine (R04867, EC 2.1.1.354, 2.1.1.355, 2.1.1.356, 2.1.1.60). Catalysed by [histone H3]-lysine9 N-trimethyltransferase SUV39H: 128160479, 128159432; [histone H3]-lysine9 N-trimethyltransferase EHMT: 128192160; [histone H3]-lysine4 N-trimethyltransferase SETD1: 128188447; [histone H3]-lysine36 N-dimethyltransferase NSD2: 128180059; [histone H3]-lysine4/36 N-trimethyltransferase SMYD: 128192022; [histone H3]-lysine27 N-trimethyltransferase EZH2: 128193017; calmodulin-lysine N-methyltransferase: 128178992; [histone H3]-lysine4 N-trimethyltransferase PRDM7/9: 128184834, 128156835, 128156836, 128171395.
N6,N6,N6-Trimethyl-L-lysine => (3S)-3-Hydroxy-N6,N6,N6-trimethyl-L-lysine. N6,N6,N6-Trimethyl-L-lysine + 2-Oxoglutarate + Oxygen <=> (3S)-3-Hydroxy-N6,N6,N6-trimethyl-L-lysine + Succinate + CO2 (R03451, EC 1.14.11.8). Catalysed by trimethyllysine dioxygenase: 128181299.
4-Trimethylammoniobutanal => 4-Trimethylammoniobutanoate. 4-Trimethylammoniobutanal + NAD+ + H2O <=> 4-Trimethylammoniobutanoate + NADH + H+ (R03283, EC 1.2.1.3, 1.2.1.47). Catalysed by aldehyde dehydrogenase (NAD+): 128177101, 128183517; aldehyde dehydrogenase family 9 member A1: 128162343; aldehyde dehydrogenase family 7 member A1: 128178367.
4-Trimethylammoniobutanoate => Carnitine. 4-Trimethylammoniobutanoate + 2-Oxoglutarate + Oxygen <=> Carnitine + Succinate + CO2 (R02397, EC 1.14.11.1). Catalysed by gamma-butyrobetaine dioxygenase: 128177611.

Compounds on the reference map, across all species
Acetyl-CoA; 2-Oxoglutarate; Glycine; Succinate; L-Lysine; Thiamin diphosphate; Butanoyl-CoA; Acetoacetate; 2-Oxoadipate; Acetoacetyl-CoA; L-Pipecolate; 5-Aminopentanoate; N6-(L-1,3-Dicarboxypropyl)-L-lysine; (S)-2,3,4,5-Tetrahydropyridine-2-carboxylate; Carnitine; Glutarate; Glutaryl-CoA; D-Lysine; Crotonoyl-CoA; L-2-Aminoadipate; 5-Aminopentanamide; (R)-2-Hydroxyglutarate; (3S)-3,6-Diaminohexanoate; (S)-3-Hydroxybutanoyl-CoA; 4-Trimethylammoniobutanal; 4-Trimethylammoniobutanoate; (3S,5S)-3,5-Diaminohexanoate; Procollagen 5-hydroxy-L-lysine; (3S)-3-Hydroxy-N6,N6,N6-trimethyl-L-lysine; Cadaverine; Protein lysine; N6-Acetyl-L-lysine; 5-Acetamidopentanoate; (S)-2-Hydroxyglutarate; 6-Amino-2-oxohexanoate; 5-Oxopentanoate; 5-Phosphooxy-L-lysine; (S)-5-Amino-3-oxohexanoic acid; N6,N6,N6-Trimethyl-L-lysine; D-Lysopine; L-2-Aminoadipate 6-semialdehyde; Delta1-Piperideine-2-carboxylate; 5-(D-Galactosyloxy)-L-lysine-procollagen; (2R,5S)-2,5-Diaminohexanoate; L-3-Aminobutyryl-CoA; Protein N6-methyl-L-lysine; Protein N6,N6-dimethyl-L-lysine; Protein N6,N6,N6-trimethyl-L-lysine; 6-Acetamido-2-oxohexanoate; 2-Amino-5-oxohexanoate; [Dihydrolipoyllysine-residue succinyltransferase] S-glutaryldihydrolipoyllysine; 5-Aminopentanal; Enzyme N6-(lipoyl)lysine; Enzyme N6-(dihydrolipoyl)lysine; L-Hydroxylysine; 4-Carboxy-1-hydroxybutyryl-ThPP

Modules complete in this genome
Lysine degradation, lysine => saccharopine => acetoacetyl-CoA (M00032)

Related pathways
Citrate cycle (TCA cycle); Lysine biosynthesis; Biotin metabolism
